Peptidoglycan biosynthesis in Rhodococcus spongiicola

Class: Cell wall biogenesis. Proteins placed by automatic annotation (unreviewed entries).

Member: D-alanine--D-alanine ligase (EC 6.3.2.4). Genes: ddl (EF834_06860, A0A438B1G7)
  2 D-alanine + ATP = D-alanyl-D-alanine + ADP + phosphate + H(+) [RHEA:11224]
Member: UDP-N-acetylmuramate dehydrogenase (EC 1.3.1.98). Genes: murB (EF834_14395, A0A3S3CN77)
  UDP-N-acetyl-alpha-D-muramate + NADP(+) = UDP-N-acetyl-3-O-(1-carboxyvinyl)-alpha-D-glucosamine + NADPH + H(+) [RHEA:12248]
Member: UDP-N-acetylmuramoyl-L-alanine--D-glutamate ligase (EC 6.3.2.9). Genes: murD (EF834_16965, A0A3S3B0N8)
  UDP-N-acetyl-alpha-D-muramoyl-L-alanine + D-glutamate + ATP = UDP-N-acetyl-alpha-D-muramoyl-L-alanyl-D-glutamate + ADP + phosphate + H(+) [RHEA:16429]
Member: UDP-N-acetylglucosamine 1-carboxyvinyltransferase (EC 2.5.1.7). Genes: murA (EF834_00005, A0A438B4V9)
  phosphoenolpyruvate + UDP-N-acetyl-alpha-D-glucosamine = UDP-N-acetyl-3-O-(1-carboxyvinyl)-alpha-D-glucosamine + phosphate [RHEA:18681]
Member: UDP-N-acetylmuramate--L-alanine ligase (EC 6.3.2.8). Genes: murC (EF834_16980, A0A438ANC3)
  UDP-N-acetyl-alpha-D-muramate + L-alanine + ATP = UDP-N-acetyl-alpha-D-muramoyl-L-alanine + ADP + phosphate + H(+) [RHEA:23372]
Member: UDP-N-acetylmuramoyl-L-alanyl-D-glutamate--2,6-diaminopimelate ligase (EC 6.3.2.13). Genes: murE (EF834_16950, A0A438AP22)
  UDP-N-acetyl-alpha-D-muramoyl-L-alanyl-D-glutamate + meso-2,6-diaminopimelate + ATP = UDP-N-acetyl-alpha-D-muramoyl-L-alanyl-gamma-D-glutamyl-meso-2,6-diaminopimelate + ADP + phosphate + H(+) [RHEA:23676]
Member: peptidoglycan glycosyltransferase (EC 2.4.99.28). Genes: ftsW (EF834_16970, A0A438ANC4)
  [GlcNAc-(1->4)-Mur2Ac(oyl-L-Ala-gamma-D-Glu-L-Lys-D-Ala-D-Ala)](n)-di-trans,octa-cis-undecaprenyl diphosphate + beta-D-GlcNAc-(1->4)-Mur2Ac(oyl-L-Ala-gamma-D-Glu-L-Lys-D-Ala-D-Ala)-di-trans,octa-cis-undecaprenyl diphosphate = [GlcNAc-(1->4)-Mur2Ac(oyl-L-Ala-gamma-D-Glu-L-Lys-D-Ala-D-Ala)](n+1)-di-trans,octa-cis-undecaprenyl diphosphate + di-trans,octa-cis-undecaprenyl diphosphate + H(+) [RHEA:23708]
Member: UDP-N-acetylmuramoyl-tripeptide--D-alanyl-D-alanine ligase (EC 6.3.2.10). Genes: murF (EF834_16955, A0A438ANH9)
  D-alanyl-D-alanine + UDP-N-acetyl-alpha-D-muramoyl-L-alanyl-gamma-D-glutamyl-meso-2,6-diaminopimelate + ATP = UDP-N-acetyl-alpha-D-muramoyl-L-alanyl-gamma-D-glutamyl-meso-2,6-diaminopimeloyl-D-alanyl-D-alanine + ADP + phosphate + H(+) [RHEA:28374]
Member: phospho-N-acetylmuramoyl-pentapeptide-transferase (EC 2.7.8.13). Genes: mraY (EF834_16960, A0A3S3A235)
  UDP-N-acetyl-alpha-D-muramoyl-L-alanyl-gamma-D-glutamyl-meso-2,6-diaminopimeloyl-D-alanyl-D-alanine + di-trans,octa-cis-undecaprenyl phosphate = di-trans,octa-cis-undecaprenyl diphospho-N-acetyl-alpha-D-muramoyl-L-alanyl-D-glutamyl-meso-2,6-diaminopimeloyl-D-alanyl-D-alanine + UMP [RHEA:28386]
Member: undecaprenyldiphospho-muramoylpentapeptide beta-N-acetylglucosaminyltransferase (EC 2.4.1.227). Genes: murG (EF834_16975, A0A3S3DXC5)
  di-trans,octa-cis-undecaprenyl diphospho-N-acetyl-alpha-D-muramoyl-L-alanyl-D-glutamyl-meso-2,6-diaminopimeloyl-D-alanyl-D-alanine + UDP-N-acetyl-alpha-D-glucosamine = di-trans,octa-cis-undecaprenyl diphospho-[N-acetyl-alpha-D-glucosaminyl-(1->4)]-N-acetyl-alpha-D-muramoyl-L-alanyl-D-glutamyl-meso-2,6-diaminopimeloyl-D-alanyl-D-alanine + UDP + H(+) [RHEA:31227]
Member: lipid II isoglutaminyl synthase (glutamine-hydrolyzing) (EC 6.3.5.13); glutaminase (EC 3.5.1.2). Genes: gatD (EF834_16380, A0A438APX9)
  beta-D-GlcNAc-(1->4)-Mur2Ac(oyl-L-Ala-gamma-D-Glu-L-Lys-D-Ala-D-Ala)-di-trans,octa-cis-undecaprenyl diphosphate + L-glutamine + ATP + H2O = beta-D-GlcNAc-(1->4)-Mur2Ac(oyl-L-Ala-D-isoglutaminyl-L-Lys-D-Ala-D-Ala)-di-trans,octa-cis-undecaprenyl diphosphate + L-glutamate + ADP + phosphate + H(+) [RHEA:57928]
  L-glutamine + H2O = L-glutamate + NH4(+) [RHEA:15889]
Member: lipid II isoglutaminyl synthase (glutamine-hydrolyzing) (EC 6.3.5.13). Genes: murT (EF834_16385, A0A3S3DWX7)
  beta-D-GlcNAc-(1->4)-Mur2Ac(oyl-L-Ala-gamma-D-Glu-L-Lys-D-Ala-D-Ala)-di-trans,octa-cis-undecaprenyl diphosphate + L-glutamine + ATP + H2O = beta-D-GlcNAc-(1->4)-Mur2Ac(oyl-L-Ala-D-isoglutaminyl-L-Lys-D-Ala-D-Ala)-di-trans,octa-cis-undecaprenyl diphosphate + L-glutamate + ADP + phosphate + H(+) [RHEA:57928]
  beta-D-GlcNAc-(1->4)-Mur2Ac(oyl-L-Ala-gamma-D-O-P-Glu-L-Lys-D-Ala-D-Ala)-di-trans,octa-cis-undecaprenyl diphosphate + NH4(+) = beta-D-GlcNAc-(1->4)-Mur2Ac(oyl-L-Ala-D-isoglutaminyl-L-Lys-D-Ala-D-Ala)-di-trans,octa-cis-undecaprenyl diphosphate + phosphate + H(+) [RHEA:57932]
  beta-D-GlcNAc-(1->4)-Mur2Ac(oyl-L-Ala-gamma-D-Glu-L-Lys-D-Ala-D-Ala)-di-trans,octa-cis-undecaprenyl diphosphate + ATP = beta-D-GlcNAc-(1->4)-Mur2Ac(oyl-L-Ala-gamma-D-O-P-Glu-L-Lys-D-Ala-D-Ala)-di-trans,octa-cis-undecaprenyl diphosphate + ADP [RHEA:59488]
Other members. Genes: EF834_13395 (A0A3S3A954), EF834_14390 (A0A438ASB2), EF834_07115 (A0A438B245)
